Staphyloxanthin biosynthesis in Caldichromatium japonicum

Class: Carotenoid biosynthesis. Proteins placed by automatic annotation (unreviewed entries).

Other members. Genes: GWK36_14530 (A0A6G7VG37)
